Organism: Manihot esculenta
Source: MapMan bin assignment (MapMan store resource 540)

Genes assigned to this bin (3):
- LOC110603705 (probable protein phosphatase 2C 60)
- LOC110612404 (probable protein phosphatase 2C 60)
- LOC110626964 (probable protein phosphatase 2C 60)

MapMan bin: Protein modification > phosphorylation > protein serine/threonine phosphatase superfamily > PPM/PP2C Mn/Mg-dependent phosphatase families > clade I phosphatase
Identifier: 18.4.25.2.9
Parent bin: Protein modification > phosphorylation > protein serine/threonine phosphatase superfamily > PPM/PP2C Mn/Mg-dependent phosphatase families
